Pentose phosphate pathway in Aeoliella mucimassa Pan181

Genome GCF_007748035.1 (Planctomycetota); 7 of 8 orthologous groups present.

- Zwf, Glucose-6-phosphate dehydrogenase (COG0364; EC 1.1.1.49): Pan181_RS12140 (WP_145247087.1, 484 aa)
- Pgl, 6-phosphogluconolactonase (COG0363; EC 3.1.1.31): Pan181_RS08640 (WP_231943789.1, 664 aa), Pan181_RS09260 (WP_145246551.1, 255 aa)
- Gnd, 6-phosphogluconate dehydrogenase (COG0362; EC 1.1.1.44): Pan181_RS12125 (WP_145247084.1, 487 aa)
- Rpe, Ribulose-5-phosphate 3-epimerase (COG0036; EC 5.1.3.1): Pan181_RS01165 (WP_231943718.1, 274 aa)
- RpiB, Ribose 5-phosphate isomerase B (COG0698; EC 5.3.1.6): Pan181_RS18780 (WP_145249023.1, 153 aa)
- TktA, Transketolase (COG0021; EC 2.2.1.1): Pan181_RS12870 (WP_145247219.1, 682 aa)
- TalB, Transaldolase (COG0176; EC 2.2.1.2): Pan181_RS18355 (WP_145248896.1, 351 aa)
Not found in this genome: RpiA (COG0120)
